MapMan bin: Protein biosynthesis > ribosome biogenesis > small ribosomal subunit (SSU) > SSU processome > pre-40S ribosomal subunit nuclear assembly > assembly factor (RRP5)
Species: Oropetium thomaeum
Database: MapMan bin assignment (PLAZA 5.0)
Identifier: 17.1.3.2.1.9
Parent bin: Protein biosynthesis > ribosome biogenesis > small ribosomal subunit (SSU) > SSU processome > pre-40S ribosomal subunit nuclear assembly

Genes assigned to this bin (1):
- Ot_Chr7_g04802
